Fbxw28
Organism: Mus musculus (translated from human by orthology)
Identifier: E9Q8A4

Regulation collected from pathway and interaction resources:
1. Ar (Androgen receptor) regulates transcription of Fbxw28 [HTRIdb; PMID 20610535]